sporopollenin precursors biosynthesis

Organism: Rosa multiflora
Source: RmultifloraCyc enzyme list, placed on PMN pathways by enzyme name (computationally predicted pathway/genome database)

Reactions in order:
1. lauroyl-CoA + H2O => H+ + laurate + coenzyme A (EC 3.1.2.2; RXN-9627)
   no enzyme is linked to this step in the database
2. laurate + NADPH + dioxygen + H+ => 7-hydroxylaurate + NADP+ + H2O (EC 1.14.13.206; RXN-12186)
   no enzyme is linked to this step in the database
3. coenzyme A + 7-hydroxylaurate + ATP => 7-hydroxylauroyl-CoA + diphosphate + AMP (EC 6.2.1.3; RXN-12184)
   no enzyme is linked to this step in the database
4. 7-hydroxylauroyl-CoA + 3 malonyl-CoA + 2 H+ => 2-(8-hydroxy-2-oxotridecyl)-6-oxopyran-4-olate + 3 CO2 + 4 coenzyme A (RXN-16407)
   enzyme: tetraketide alpha-pyrone synthase, encoded by RMU_SC0001341.1_G000003, RMU_CO7984000.1_G000001, RMU_SC0003363.1_G000039, RMU_SC0003809.1_G000039, RMU_CO8385307.1_G000001
5. 2-(8-hydroxy-2-oxotridecyl)-6-oxopyran-4-olate + NADPH + H+ => 2-(2,8-dihydroxytridecyl)-6-oxopyran-4-olate + NADP+ (EC 1.1.1; RXN-16406)
   enzyme: tetraketide alpha-pyrone reductase, encoded by RMU_SC0037975.1_G000001, RMU_SC0002132.1_G000069, RMU_SC0004780.1_G000002, RMU_SSC0000126.1_G000065
6. 7-hydroxylauroyl-CoA + 2 NADPH + 2 H+ => dodecane-1,7-diol + coenzyme A + 2 NADP+ (EC 1.2.1.84; RXN-16408)
   no enzyme is linked to this step in the database
   follows step 3
7. stearoyl-CoA + H2O => H+ + stearate + coenzyme A (EC 3.1.2.2; RXN-9624)
   no enzyme is linked to this step in the database
8. stearate + dioxygen + a reduced [NADPH-hemoprotein reductase] => 18-hydroxystearate + an oxidized [NADPH-hemoprotein reductase] + H2O (EC 1.14.14.80; RXN-16399)
   no enzyme is linked to this step in the database
9. 18-hydroxystearate + coenzyme A + ATP => 18-hydroxystearoyl-CoA + diphosphate + AMP (EC 6.2.1.3; RXN-16401)
   no enzyme is linked to this step in the database
10. 18-hydroxystearoyl-CoA + 2 NADPH + 2 H+ => 1,18-octadecane-diol + coenzyme A + 2 NADP+ (EC 1.2.1.84; RXN-16405)
   no enzyme is linked to this step in the database
11. oleoyl-CoA + H2O => H+ + oleate + coenzyme A (EC 3.1.2.2; RXN-9666)
   no enzyme is linked to this step in the database
12. oleate + dioxygen + a reduced [NADPH-hemoprotein reductase] => 18-hydroxyoleate + an oxidized [NADPH-hemoprotein reductase] + H2O (EC 1.14.14.80; RXN-16400)
   no enzyme is linked to this step in the database
13. 18-hydroxyoleate + coenzyme A + ATP => 18-hydroxyoleoyl-CoA + diphosphate + AMP (EC 6.2.1.3; RXN-16402)
   no enzyme is linked to this step in the database
14. 18-hydroxyoleoyl-CoA + 2 NADPH + 2 H+ => (9Z)-octadec-9-ene-1,18-diol + coenzyme A + 2 NADP+ (EC 1.2.1.84; RXN-16404)
   no enzyme is linked to this step in the database
15. palmitoyl-CoA + H2O => H+ + palmitate + coenzyme A (EC 3.1.2.2; PALMITOYL-COA-HYDROLASE-RXN)
   enzyme: palmitoyl-CoA thioesterase, encoded by RMU_SC0016725.1_G000007, RMU_SC0000569.1_G000002, RMU_SC0000569.1_G000003, RMU_SC0001323.1_G000024, RMU_SC0001377.1_G000024, RMU_SC0001700.1_G000001, RMU_SC0007904.1_G000004, RMU_SC0008647.1_G000025, RMU_SC0003115.1_G000034
16. palmitate + dioxygen + a reduced [NADPH-hemoprotein reductase] => 16-hydroxypalmitate + an oxidized [NADPH-hemoprotein reductase] + H2O (EC 1.14.14.80; RXN-16398)
   no enzyme is linked to this step in the database
17. 16-hydroxypalmitate + coenzyme A + ATP => 16-hydroxypalmitoyl-CoA + diphosphate + AMP (EC 6.2.1.3; RXN-16389)
   no enzyme is linked to this step in the database
18. 16-hydroxypalmitoyl-CoA + 2 NADPH + 2 H+ => 1,16-hexadecane-diol + coenzyme A + 2 NADP+ (EC 1.2.1.84; RXN-16403)
   no enzyme is linked to this step in the database

Genes (18): RMU_SC0001341.1_G000003, RMU_CO7984000.1_G000001, RMU_SC0003363.1_G000039, RMU_SC0003809.1_G000039, RMU_CO8385307.1_G000001, RMU_SC0037975.1_G000001, RMU_SC0002132.1_G000069, RMU_SC0004780.1_G000002, RMU_SSC0000126.1_G000065, RMU_SC0016725.1_G000007, RMU_SC0000569.1_G000002, RMU_SC0000569.1_G000003, RMU_SC0001323.1_G000024, RMU_SC0001377.1_G000024, RMU_SC0001700.1_G000001, RMU_SC0007904.1_G000004, RMU_SC0008647.1_G000025, RMU_SC0003115.1_G000034

Identifier: PWY-6733
Synonyms: sporopollenin monomer biosynthesis
Pathway class: Metabolic Clusters; Plant Cell Structures
Evidence in the reference record: experimental
References: PMID 21193572

Summary (from the reference record of this pathway):
Sporopollenin is a complex polymer that constitutes the outer (exine) layer of spores and pollen wall. The sporopollenin polymer confers on the exine physical strength, chemical inertness and elasticity. The chemical composition of sporopollenin remains poorly characterized due to its extreme resistance to chemical and biological degradations. However limited data indicates the presence of aliphatic polyhydroxy compounds and phenolic hydroxyl groups [PMID 14713155]. Several genes and their encoded enzymes involved in sporopollenin biosynthesis have been identified in the recent years [PMID 21193572, 19700560, 21193570, 17496121, 19218397]. The genetic and biochemical data further suggest that sporopollenin components include hydroxylated fatty acids and their derived tetraketide α-pyrones. The sporopollenin components are presumably coupled with ester and ether linkages. Nonetheless, the exact chemical nature of the sporopollenin polymer and its components still remains to be elucidated. For example, although in vitro enzyme characterization supports the presence of tetraketide α-pyrones but their occurrence in Arabidopsis has not been reported. CYP704B1, CYP703A2, ACOS5, PKSA, PKSB, TKPR1 and TKPR2 are tightly co-expressed.
